Diglucosyl-diacylglycerol biosynthesis in Macrococcus hajekii

Class: Glycolipid metabolism. Proteins placed by automatic annotation (unreviewed entries).

Member: UTP--glucose-1-phosphate uridylyltransferase (EC 2.7.7.9). Genes: galU (ERX37_04550, A0A4R6BNI4)
  alpha-D-glucose 1-phosphate + UTP + H(+) = UDP-alpha-D-glucose + diphosphate [RHEA:19889]
